One subsystem of KBase model GCF_001308105.1, a genome-scale metabolic model of Persicobacter sp. JZB09: 22 reactions and 16 genes.
The model file names no subsystems; reactions are grouped by the subsystem or pathway that their identifiers have in BiGG, VMH, KEGG or MetaCyc, so a group may be only a fragment of its pathway.

1. Uroporphyrinogen I carboxy-lyase, EC 4.1.1.37
   4 H+ + UroporphyrinogenI <-> 4 CO2 + CoproporphyrinogenI  (cytosol)
   Genes: AO081_RS04810
   KEGG R04972

2. 5-aminolevulinate hydro-lyase (adding 5-aminolevulinate and cyclizing; porphobilinogen-forming), EC 4.2.1.24
   2 5-Aminolevulinate -> 2 H2O + H+ + Porphobilinogen  (cytosol)
   Genes: AO081_RS05060
   KEGG R00036

3. porphobilinogen:(4-[2-carboxyethyl]-3-[carboxymethyl]pyrrol-2-yl)methyltransferase (hydrolysing), EC 2.5.1.61, 4.3.1.8
   H2O + 4 Porphobilinogen -> 4 NH3 + Hydroxymethylbilane  (cytosol)
   Genes: AO081_RS04570
   KEGG R00084

4. Hydroxymethylbilane hydro-lyase(cyclizing), EC 4.2.1.75
   Hydroxymethylbilane -> H2O + UroporphyrinogenIII  (cytosol)
   KEGG R03165

5. Uroporphyrinogen-III carboxy-lyase, EC 4.1.1.37
   4 H+ + UroporphyrinogenIII <-> 4 CO2 + CoproporphyrinogenIII  (cytosol)
   Genes: AO081_RS04810
   KEGG R03197

6. coproporphyrinogen-III:S-adenosyl-L-methionine oxidoreductase(decarboxylating), EC 1.3.98.3, 1.3.99.22
   2 S-Adenosyl-L-methionine + CoproporphyrinogenIII <-> 2 CO2 + 2 L-Methionine + ProtoporphyrinogenIX + 2 5'-Deoxyadenosine  (cytosol)
   Genes: AO081_RS09310
   KEGG R06895

7. Coproporphyrinogen:oxygen oxidoreductase(decarboxylating), EC 1.3.3.3
   O2 + 2 H+ + CoproporphyrinogenIII <-> 2 H2O + 2 CO2 + ProtoporphyrinogenIX  (cytosol)
   Genes: AO081_RS14935
   KEGG R03220

8. Protoporphyrinogen-IX:oxygen oxidoreductase, EC 1.3.3.4
   3 O2 + 2 ProtoporphyrinogenIX <-> 6 H2O + 2 Protoporphyrin  (cytosol)
   Genes: AO081_RS05995
   KEGG R03222

9. protoheme ferro-lyase (protoporphyrin-forming), EC 4.99.1.1
   Protoporphyrin + Fe2+ <-> Heme + 2 H+  (cytosol)
   Genes: AO081_RS02030
   KEGG R00310

10. protoheme IX farnesyltransferase, EC 2.5.1.-
   H2O + Heme + Farnesyldiphosphate <-> PPi + H+ + hemeO  (cytosol)
   Genes: AO081_RS15010
   KEGG R07411

11. (S)-4-Amino-5-oxopentanoate 4,5-aminomutase, EC 5.4.3.8
   5-Aminolevulinate <-> L-Glutamate1-semialdehyde  (cytosol)
   Genes: AO081_RS16005
   KEGG R02272

12. L-glutamate-semialdehyde: NADP+ oxidoreductase(L-glutamyl-tRNA(Glu)-forming), EC 1.2.1.70
   NADPH + H+ + L-Glutamyl-tRNA-Glu <-> NADP + L-Glutamate1-semialdehyde + tRNA-Glu  (cytosol)
   Genes: AO081_RS03460
   KEGG R04109

13. L-Glutamate:tRNA(Glu) ligase (AMP-forming), EC 6.1.1.17, 6.1.1.24
   ATP + L-Glutamate + tRNA-Glu -> PPi + AMP + H+ + L-Glutamyl-tRNA-Glu  (cytosol)
   Genes: AO081_RS03180
   KEGG R05578

14. Nicotinate-nucleotide:dimethylbenzimidazole phospho-D-ribosyltransferase, EC 2.4.2.21
   Nicotinate ribonucleotide + Dimethylbenzimidazole <-> H+ + Niacin + alpha-Ribazole 5'-phosphate  (cytosol)
   Genes: AO081_RS18750
   KEGG R04148

15. alpha-ribazole 5-phosphate phosphatase, EC 3.1.3.73
   H2O + alpha-Ribazole 5'-phosphate -> Phosphate + alpha-Ribazole  (cytosol)
   Genes: AO081_RS18760
   KEGG R04594

16. Adenosylcobalamin 5'-phosphate synthase, EC 2.7.8.26
   alpha-Ribazole + Adenosylcobinamide-GDP <-> H+ + GMP + Calomide  (cytosol)
   Genes: AO081_RS18755
   KEGG R05223

17. S-Adenosyl-L-methionine:uroporphyrin-III C-methyltransferase, EC 4.99.1.4
   2 H+ + Siroheme <-> Sirohydrochlorin + Fe2+  (cytosol)
   Genes: AO081_RS25005
   KEGG R02864

18. Fe(II):oxygen oxidoreductase, EC 1.16.3.1
   O2 + 4 H+ + 4 Fe2+ <-> 2 H2O + 4 fe3  (cytosol)
   Genes: AO081_RS04705
   KEGG R00078

19. S-Adenosyl-L-methionine:uroporphyrin-III C-methyltransferase, EC 1.3.1.76
   NAD + Precorrin 2 -> NADH + 2 H+ + Sirohydrochlorin  (cytosol)
   KEGG R03947

20. ATP:cobinamide Cobeta-adenosyltransferase, EC 2.5.1.17
   ATP + H+ + Cobinamide -> Triphosphate + Adenosyl cobinamide  (cytosol)
   KEGG R07268

21. Adenosyl cobinamide kinase, EC 2.7.1.156
   ATP + Adenosyl cobinamide -> ADP + H+ + Adenosyl cobinamide phosphate  (cytosol)
   KEGG R05221

22. Adenosyl cobinamide phosphate guanyltransferase, EC 2.7.7.62
   GTP + Adenosyl cobinamide phosphate -> PPi + H+ + Adenosylcobinamide-GDP  (cytosol)
   KEGG R05222

Genes: AO081_RS04810, AO081_RS04570, AO081_RS03180, AO081_RS05060, AO081_RS16005, AO081_RS09310, AO081_RS15010, AO081_RS18760, AO081_RS14935, AO081_RS18755, AO081_RS05995, AO081_RS04705, AO081_RS18750, AO081_RS25005, AO081_RS03460, AO081_RS02030

Subsystem: Porphyrin and chlorophyll metabolism